Organism: Glycine max
Source: MapMan bin assignment (PLAZA 5.0)

Genes assigned to this bin (2):
- LOC100306517 (uncharacterized LOC100306517)
- LOC100781795 (clathrin adaptor complex small subunit superfamily protein)

MapMan bin: Vesicle trafficking > post-Golgi trafficking > clathrin coated vesicle (CCV) machinery > AP-3 cargo adaptor complex > small subunit sigma (AP3S)
Identifier: 22.3.1.4.4
Parent bin: Vesicle trafficking > post-Golgi trafficking > clathrin coated vesicle (CCV) machinery > AP-3 cargo adaptor complex
